Organism: Chlorella sorokiniana. Proteins placed by automatic annotation (unreviewed entries).

Sub-pathway: IMP from AMP
Step 1 of 1: AMP deaminase (EC 3.5.4.6). Genes: C2E21_2828 (A0A2P6TWJ2)
  AMP + H2O + H(+) = IMP + NH4(+) [RHEA:14777]

Pathway: IMP biosynthesis via salvage pathway (purine metabolism) in Chlorella sorokiniana.
